Organism: Triticum aestivum
Source: MapMan bin assignment (PLAZA 5.0)

Component PAP1/TAC3 (3):
LOC123180969 LOC123119723 LOC123044820

Component PAP10/TrxZ (3):
LOC123094469, LOC123096102, TraesCS4A03G0633700

Component PAP11/MURE (3):
LOC123051626, LOC123127634, LOC123181597

Component FLN2 (3):
LOC123043104, LOC123051002, LOC123187526

Component PAP2/TAC2 (3):
LOC123105720 LOC123114053 LOC123123542

Component PAP3/TAC10 (3):
- LOC123057072 (protein PLASTID TRANSCRIPTIONALLY ACTIVE 10)
- LOC123067688 (protein PLASTID TRANSCRIPTIONALLY ACTIVE 10)
- LOC123080016 (protein PLASTID TRANSCRIPTIONALLY ACTIVE 10)

Component PAP4/FSD3 (2):
LOC123148514, LOC101290631

Component PAP5/TAC12 (3):
LOC123062184, LOC123070917, LOC123079300

Component PAP6/FLN1 (3):
- LOC123062614 (fructokinase-like 1, chloroplastic)
- LOC123079770 (fructokinase-like 1, chloroplastic)
- LOC123071429 (fructokinase-like 1, chloroplastic)

Component PAP7/TAC14 (3):
LOC123070075, LOC123183318, LOC123149018

Component PAP8/TAC6 (3):
LOC123103184, LOC123111374, LOC123120357

MapMan bin: RNA biosynthesis > organelle machinery > RNA polymerase activities > plastid-encoded RNA polymerase (PEP) complex > essential co-factor components
Identifier: 15.6.1.2.2
Parent bin: RNA biosynthesis > organelle machinery > RNA polymerase activities > plastid-encoded RNA polymerase (PEP) complex
Child terms with annotated genes: RNA biosynthesis > organelle machinery > RNA polymerase activities > plastid-encoded RNA polymerase (PEP) complex > essential co-factor components > component PAP1/TAC3 (3); RNA biosynthesis > organelle machinery > RNA polymerase activities > plastid-encoded RNA polymerase (PEP) complex > essential co-factor components > component PAP10/TrxZ (3); RNA biosynthesis > organelle machinery > RNA polymerase activities > plastid-encoded RNA polymerase (PEP) complex > essential co-factor components > component PAP11/MURE (3); RNA biosynthesis > organelle machinery > RNA polymerase activities > plastid-encoded RNA polymerase (PEP) complex > essential co-factor components > component FLN2 (3); RNA biosynthesis > organelle machinery > RNA polymerase activities > plastid-encoded RNA polymerase (PEP) complex > essential co-factor components > component PAP2/TAC2 (3); RNA biosynthesis > organelle machinery > RNA polymerase activities > plastid-encoded RNA polymerase (PEP) complex > essential co-factor components > component PAP3/TAC10 (3); RNA biosynthesis > organelle machinery > RNA polymerase activities > plastid-encoded RNA polymerase (PEP) complex > essential co-factor components > component PAP4/FSD3 (2); RNA biosynthesis > organelle machinery > RNA polymerase activities > plastid-encoded RNA polymerase (PEP) complex > essential co-factor components > component PAP5/TAC12 (3); RNA biosynthesis > organelle machinery > RNA polymerase activities > plastid-encoded RNA polymerase (PEP) complex > essential co-factor components > component PAP6/FLN1 (3); RNA biosynthesis > organelle machinery > RNA polymerase activities > plastid-encoded RNA polymerase (PEP) complex > essential co-factor components > component PAP7/TAC14 (3); RNA biosynthesis > organelle machinery > RNA polymerase activities > plastid-encoded RNA polymerase (PEP) complex > essential co-factor components > component PAP8/TAC6 (3)
